AGORA2 Lactobacillus amylovorus GRL1118: Lysine metabolism
Organism: Lactobacillus amylovorus GRL1118
7 reactions and 8 genes.
Reactions are grouped by the subsystem they have in other AGORA2 strains.

- L-Aspartate 4-semialdehyde + Pyruvate <-> 4-hydroxy-tetrahydrodipicolinate + H2O + H+ in the cytoplasm. 4-hydroxy-tetrahydrodipicolinate synthase, encoded by 695562.4.495.peg or 695562.4.844.peg.
- 4-hydroxy-tetrahydrodipicolinate + H+ + NADH <-> H2O + NAD+ + 2,3,4,5-Tetrahydrodipicolinate in the cytoplasm. 4-hydroxy-tetrahydrodipicolinate reductase, encoded by 695562.4.845.peg.
- L-glutamate + H2O + H+ + 2,3,4,5-Tetrahydrodipicolinate -> LL-2,6-Diaminoheptanedioate + 2-Oxoglutarate in the cytoplasm. L,L-diaminopimelate aminotransferase (irreversible), encoded by 695562.4.842.peg.
- LL-2,6-Diaminoheptanedioate <-> meso-2,6-Diaminoheptanedioate in the cytoplasm. diaminopimelate epimerase (EC 5.1.1.7), encoded by dapF or dapF.
- 2-Oxoglutarate + N6-Acetyl-LL-2,6-diaminoheptanedioate <-> N Acetyl L 2 amino 6 oxopimelate + L-glutamate in the cytoplasm. Acetyl-L,L-diaminopimelate aminotransferase (EC 2.6.1.-), encoded by 695562.4.843.peg.
- N2-Acetyl-L-aminoadipyl-delta-phosphate + NADPH -> N2-Acetyl-L-aminoadipate semialdehyde + NADP+ + phosphate in the cytoplasm. Lysine biosynthesis AAA pathway 2/AcetylCoA to Lysine, encoded by LAB52_RS04385 or LAB52_RS04385.
- H2O + N6-Acetyl-LL-2,6-diaminoheptanedioate -> LL-2,6-Diaminoheptanedioate + Acetate in the cytoplasm. N-acetyl-L,L-diaminopimelate deacetylase irreversible, encoded by 695562.4.839_17.peg.

Genes: 695562.4.842.peg, 695562.4.845.peg, 695562.4.495.peg, 695562.4.844.peg, LAB52_RS04385, 695562.4.843.peg, 695562.4.839_17.peg, dapF